Organism: Arenimonas malthae CC-JY-1. Proteins placed by automatic annotation (unreviewed entries).

Sub-pathway: L-histidine from 5-phospho-alpha-D-ribose 1-diphosphate
Step 1 of 9: ATP phosphoribosyltransferase (EC 2.4.2.17). Genes: hisG (N790_03535, A0A091BHG4)
  1-(5-phospho-beta-D-ribosyl)-ATP + diphosphate = 5-phospho-alpha-D-ribose 1-diphosphate + ATP [RHEA:18473]
Step 3 of 9: phosphoribosyl-AMP cyclohydrolase (EC 3.5.4.19); phosphoribosyl-ATP diphosphatase (EC 3.6.1.31). Genes: hisI (N790_03500, A0A091BK76)
  1-(5-phospho-beta-D-ribosyl)-5'-AMP + H2O = 1-(5-phospho-beta-D-ribosyl)-5-[(5-phospho-beta-D-ribosylamino)methylideneamino]imidazole-4-carboxamide [RHEA:20049]
  1-(5-phospho-beta-D-ribosyl)-ATP + H2O = 1-(5-phospho-beta-D-ribosyl)-5'-AMP + diphosphate + H(+) [RHEA:22828]
Step 4 of 9: 1-(5-phosphoribosyl)-5-[(5-phosphoribosylamino)methylideneamino]imidazole-4-carboxamide isomerase (EC 5.3.1.16). Genes: hisA (N790_03510, A0A091BHG2)
  1-(5-phospho-beta-D-ribosyl)-5-[(5-phospho-beta-D-ribosylamino)methylideneamino]imidazole-4-carboxamide = 5-[(5-phospho-1-deoxy-D-ribulos-1-ylimino)methylamino]-1-(5-phospho-beta-D-ribosyl)imidazole-4-carboxamide [RHEA:15469]
Step 5 of 9: imidazole glycerol-phosphate synthase (EC 4.3.2.10). Genes: hisF (N790_03505, A0A091BKU7)
  5-[(5-phospho-1-deoxy-D-ribulos-1-ylimino)methylamino]-1-(5-phospho-beta-D-ribosyl)imidazole-4-carboxamide + L-glutamine = D-erythro-1-(imidazol-4-yl)glycerol 3-phosphate + 5-amino-1-(5-phospho-beta-D-ribosyl)imidazole-4-carboxamide + L-glutamate + H(+) [RHEA:24793]
Step 5 of 9: imidazole glycerol-phosphate synthase (EC 4.3.2.10); glutaminase (EC 3.5.1.2). Genes: hisH (N790_03515, A0A091BMY5)
  5-[(5-phospho-1-deoxy-D-ribulos-1-ylimino)methylamino]-1-(5-phospho-beta-D-ribosyl)imidazole-4-carboxamide + L-glutamine = D-erythro-1-(imidazol-4-yl)glycerol 3-phosphate + 5-amino-1-(5-phospho-beta-D-ribosyl)imidazole-4-carboxamide + L-glutamate + H(+) [RHEA:24793]
  L-glutamine + H2O = L-glutamate + NH4(+) [RHEA:15889]
Step 6 of 9: imidazoleglycerol-phosphate dehydratase (EC 4.2.1.19); histidinol-phosphatase (EC 3.1.3.15). Genes: hisB (N790_03520, A0A091C691)
  D-erythro-1-(imidazol-4-yl)glycerol 3-phosphate = 3-(imidazol-4-yl)-2-oxopropyl phosphate + H2O [RHEA:11040]
  L-histidinol phosphate + H2O = L-histidinol + phosphate [RHEA:14465]
Step 7 of 9: histidinol-phosphate transaminase (EC 2.6.1.9). Genes: hisC (N790_03525, A0A091BK81), hisC (N790_00700, A0A091BKM3)
  L-histidinol phosphate + 2-oxoglutarate = 3-(imidazol-4-yl)-2-oxopropyl phosphate + L-glutamate [RHEA:23744]
Step 9 of 9: histidinol dehydrogenase (EC 1.1.1.23). Genes: hisD (N790_03530, A0A091BKV0)
  L-histidinol + 2 NAD(+) + H2O = L-histidine + 2 NADH + 3 H(+) [RHEA:20641]

Pathway: L-histidine biosynthesis (amino-acid biosynthesis) in Arenimonas malthae CC-JY-1.
